One subsystem of EMBL GEMs Mycoplasma spumans ATCC 19526, a genome-scale metabolic model of Mycoplasma spumans ATCC 19526: 41 reactions and 4 genes.
The model file names no subsystems; reactions are grouped by the subsystem or pathway that their identifiers have in BiGG, VMH, KEGG or MetaCyc, so a group may be only a fragment of its pathway.

1. 4 aminobenzoate extracellular to cytosol
   4-Aminobenzoate [extracellular space] <-> 4-Aminobenzoate [cytosol]

2. AMP transport inout via proton symport
   AMP [extracellular space] + H+ [extracellular space] <-> AMP [cytosol] + H+ [cytosol]

3. Calcium efflux  via ABC system, EC 3.6.3, 3.6.3.8
   ATP [cytosol] + Calcium [cytosol] + H2O [cytosol] -> ADP [cytosol] + H+ [cytosol] + Phosphate [cytosol] + Calcium [extracellular space]
   Genes: WP_027122567.1

4. Chloride transport via proton antiport (2:1) (periplasm)
   H+ [cytosol] + 2 Chloride [extracellular space] <-> 2 Chloride [cytosol] + H+ [extracellular space]

5. CMP transport inout via proton symport
   CMP [extracellular space] + H+ [extracellular space] <-> CMP [cytosol] + H+ [cytosol]

6. COAt
   CoA [extracellular space] <-> CoA [cytosol]

7. Copper transport via ABC system, EC 3.6.3.4
   ATP [cytosol] + H2O [cytosol] + Cu2+ [extracellular space] -> ADP [cytosol] + Cu2+ [cytosol] + H+ [cytosol] + Phosphate [cytosol]

8. L-cysteine transport via ABC system, EC 3.6.3.21
   ATP [cytosol] + H2O [cytosol] + L-Cysteine [extracellular space] -> ADP [cytosol] + L-Cysteine [cytosol] + H+ [cytosol] + Phosphate [cytosol]

9. Cys Gly transport in via symport
   Cys-Gly [extracellular space] + H+ [extracellular space] -> Cys-Gly [cytosol] + H+ [cytosol]

10. L cystine transport via ABC system
   ATP [cytosol] + H2O [cytosol] + L-Cystathionine [extracellular space] -> ADP [cytosol] + L-Cystathionine [cytosol] + H+ [cytosol] + Phosphate [cytosol]

11. D-alanine transport via proton symport
   D-Alanine [extracellular space] + H+ [extracellular space] <-> D-Alanine [cytosol] + H+ [cytosol]

12. Dodecanoate transport via proton symport
   Dodecanoate (n-C12:0) [periplasm] + H+ [periplasm] -> Dodecanoate (n-C12:0) [cytosol] + H+ [cytosol]

13. DTMP transport inout via proton symport
   DTMP [extracellular space] + H+ [extracellular space] <-> DTMP [cytosol] + H+ [cytosol]

14. Ferric iron uptake, plasma membrane
   Fe3+ [extracellular space] -> Fe3+ [cytosol]

15. Folate transport via proton simport
   H+ [extracellular space] + Folate [extracellular space] <-> H+ [cytosol] + Folate [cytosol]

16. D-fructose transport via PEP:Pyr PTS
   Phosphoenolpyruvate [cytosol] + D-Fructose [extracellular space] -> D-Fructose 1-phosphate [cytosol] + Pyruvate [cytosol]

17. L-glutamine transport via ABC system, EC 3.6.3.21
   ATP [cytosol] + H2O [cytosol] + L-Glutamine [extracellular space] -> ADP [cytosol] + L-Glutamine [cytosol] + H+ [cytosol] + Phosphate [cytosol]

18. Hexadecanoate transport via proton symport
   H+ [periplasm] + Hexadecanoate (n-C16:0) [periplasm] -> H+ [cytosol] + Hexadecanoate (n-C16:0) [cytosol]

19. L-leucine transport via ABC system
   ATP [cytosol] + H2O [cytosol] + L-Leucine [extracellular space] -> ADP [cytosol] + H+ [cytosol] + L-Leucine [cytosol] + Phosphate [cytosol]

20. L malate reversible transport via proton symport
   H+ [extracellular space] + L-Malate [extracellular space] <-> H+ [cytosol] + L-Malate [cytosol]

21. MALTHPabc
   ATP [cytosol] + H2O [cytosol] + Maltoheptaose [extracellular space] -> ADP [cytosol] + H+ [cytosol] + Maltoheptaose [cytosol] + Phosphate [cytosol]

22. Magnesium transport via ABC system, EC 3.6.3.2
   ATP [cytosol] + H2O [cytosol] + Magnesium [extracellular space] -> ADP [cytosol] + H+ [cytosol] + Magnesium [cytosol] + Phosphate [cytosol]

23. Manganese transport via ABC system, EC 3.6.3.35
   ATP [cytosol] + H2O [cytosol] + Mn2+ [extracellular space] -> ADP [cytosol] + H+ [cytosol] + Mn2+ [cytosol] + Phosphate [cytosol]

24. Octadecanoate transport via proton symport
   H+ [periplasm] + Octadecanoate (n-C18:0) [periplasm] -> H+ [cytosol] + Octadecanoate (n-C18:0) [cytosol]

25. Octadecenoate transport via proton symport
   H+ [periplasm] + Octadecenoate (n-C18:1) [periplasm] -> H+ [cytosol] + Octadecenoate (n-C18:1) [cytosol]

26. L phenylalanine reversible transport via proton symport
   H+ [extracellular space] + L-Phenylalanine [extracellular space] <-> H+ [cytosol] + L-Phenylalanine [cytosol]

27. Diphosphate transport in via ABC system
   ATP [cytosol] + H2O [cytosol] + Diphosphate [extracellular space] -> ADP [cytosol] + H+ [cytosol] + Phosphate [cytosol] + Diphosphate [cytosol]

28. L-proline transport via ABC system
   ATP [cytosol] + H2O [cytosol] + L-Proline [extracellular space] -> ADP [cytosol] + H+ [cytosol] + Phosphate [cytosol] + L-Proline [cytosol]

29. Putrescine transport via ABC system, EC 3.6.3.31
   ATP [cytosol] + H2O [cytosol] + Putrescine [extracellular space] -> ADP [cytosol] + H+ [cytosol] + Phosphate [cytosol] + Putrescine [cytosol]

30. Riboflavin transport in via proton symport
   H+ [extracellular space] + Riboflavin [extracellular space] -> H+ [cytosol] + Riboflavin [cytosol]

31. Ferredoxin:NAD oxidoreductase ( 2 protons traslocation)
   3 H+ [cytosol] + NAD+ [cytosol] + Ferredoxin (reduced form 4:2) [cytosol] -> NADH [cytosol] + 2 H+ [extracellular space] + Ferredoxin (oxidized form 4:2) [cytosol]

32. Sulfur diffusion
   Sulfur [extracellular space] <-> Sulfur [cytosol]
   Genes: none (spontaneous)

33. Sulfate transport via ABC system, EC 3.6.3.25
   ATP [cytosol] + H2O [cytosol] + Sulfate [extracellular space] -> ADP [cytosol] + H+ [cytosol] + Phosphate [cytosol] + Sulfate [cytosol]

34. L threonine reversible transport via proton symport
   H+ [extracellular space] + L-Threonine [extracellular space] <-> H+ [cytosol] + L-Threonine [cytosol]

35. Trehalose transport via PEP:Pyr PTS, EC 2.7.1.69
   Phosphoenolpyruvate [cytosol] + Trehalose [extracellular space] -> Pyruvate [cytosol] + Alpha,alpha'-Trehalose 6-phosphate [cytosol]

36. Tetradecanoate transport via proton symport
   H+ [periplasm] + Tetradecanoate (n-C14:0) [periplasm] -> H+ [cytosol] + Tetradecanoate (n-C14:0) [cytosol]

37. L tyrosine reversible transport via proton symport
   H+ [extracellular space] + L-Tyrosine [extracellular space] <-> H+ [cytosol] + L-Tyrosine [cytosol]

38. L-valine transport via ABC system
   ATP [cytosol] + H2O [cytosol] + L-Valine [extracellular space] -> ADP [cytosol] + H+ [cytosol] + Phosphate [cytosol] + L-Valine [cytosol]

39. Zinc transport via ABC system, EC 3.6.3.5
   ATP [cytosol] + H2O [cytosol] + Zinc [extracellular space] -> ADP [cytosol] + H+ [cytosol] + Phosphate [cytosol] + Zinc [cytosol]

40. Cobalt transport via ABC system
   ATP [cytosol] + H2O [cytosol] + Co2+ [extracellular space] -> ADP [cytosol] + Co2+ [cytosol] + H+ [cytosol] + Phosphate [cytosol]
   Genes: WP_027122710.1 and WP_027122711.1 and WP_027122712.1

41. Cobalt (Co+2) transport via diffusion (extracellular to cytoplasm)
   Co2+ [cytosol] <-> Co2+ [extracellular space]

Genes: WP_027122567.1, WP_027122710.1, WP_027122711.1, WP_027122712.1

Subsystem: Transport